Organism: Gallus gallus

Ligands in cell-cell communication lists:
- ADIPOQ: listed by ConnectomeDB2025; inferred from the human pair; PMID 12802337

Receptor: ADIPOR2